# Protein biosynthesis > organelle machinery > plastidial ribosome biogenesis > large ribosomal subunit proteome > component uL3c

Organism: Beta vulgaris subsp. vulgaris
Source: MapMan bin assignment (MapMan store resource 534)

Genes assigned to this bin (1):
- bv1_016890_iiqe

Identifier: 17.6.2.2.3
Parent bin: Protein biosynthesis > organelle machinery > plastidial ribosome biogenesis > large ribosomal subunit proteome
